One subsystem of EMBL GEMs Oleiphilus messinensis ME102, a genome-scale metabolic model of Oleiphilus messinensis ME102: 72 reactions and 67 genes.
The model file names no subsystems; reactions are grouped by the subsystem or pathway that their identifiers have in BiGG, VMH, KEGG or MetaCyc, so a group may be only a fragment of its pathway.

1. 2hh24dd hydratase
   H2O + 2-Hydroxyhepta-2-4-dienedioate => 2,4-Dihydroxyhept-2-enedioate  (cytosol)

2. 2,4-dihydroxyhept-2-ene-1,7-dioic acid aldolase, EC 4.1.2.52
   2,4-Dihydroxyhept-2-enedioate => Pyruvate + Succinic semialdehyde  (cytosol)

3. Methylisocitrate lyase, EC 4.1.3.30
   Methylisocitrate <=> Pyruvate + Succinate  (cytosol)
   Genes: WP_087463963.1

4. 3-oxoacid CoA-transferase (Succinyl-CoA: 3-methylbutanoate)
   Succinyl-CoA + 3-Methylbutanoic acid <=> Succinate + Isovaleryl-CoA  (cytosol)
   Genes: WP_087460407.1

5. 4-methyl-2-oxopentaoate dehydrogenase (ferredoxin)
   4-Methyl-2-oxopentanoate + CoA + Ferredoxin (oxidized form 4:2) <=> CO2 + H+ + Isovaleryl-CoA + Ferredoxin (reduced form 4:2)  (cytosol)

6. Propanoyl-CoA: succinate CoA-transferase, EC 2.8.3.1
   Propanoyl-CoA + Succinate => Propionate (n-C3:0) + Succinyl-CoA  (cytosol)
   Genes: WP_087462643.1

7. Acetate-CoA ligase (ADP-forming), EC 6.2.1.13
   ATP + CoA + Propionate (n-C3:0) => ADP + Phosphate + Propanoyl-CoA  (cytosol)
   Genes: WP_087463181.1

8. 2-methylcitrate synthase, EC 2.3.3.5
   H2O + Oxaloacetate + Propanoyl-CoA => 2-Methylcitrate + CoA + H+  (cytosol)
   Genes: WP_087463962.1

9. 2-methylcitrate dehydratase, EC 4.2.1.79
   2-Methylcitrate => Cis-2-Methylaconitate + H2O  (cytosol)

10. 2-methylisocitrate dehydratase, EC 4.2.1.99
   Cis-2-Methylaconitate + H2O <=> Methylisocitrate  (cytosol)
   Genes: WP_087463961.1 or WP_087464441.1

11. Phosphate acetyltransferase, EC 2.3.1.8
   Phosphate + Propanoyl-CoA => CoA + Propanoyl phosphate  (cytosol)
   Genes: WP_087461524.1

12. Propionate kinase, EC 2.7.2.15
   ADP + Propanoyl phosphate <=> ATP + Propionate (n-C3:0)  (cytosol)
   Genes: WP_087459496.1

13. Methylmalonyl-CoA mutase
   Succinyl-CoA => (S)-Methylmalonyl-CoA  (cytosol)
   Genes: WP_087461258.1

14. Methylmalonyl-CoA epimerase, EC 5.1.99.1
   (R)-Methylmalonyl-CoA <=> (S)-Methylmalonyl-CoA  (cytosol)
   Genes: WP_087461261.1 or WP_087462552.1

15. Methylmalonyl-CoA mutase, EC 5.4.99.2
   Succinyl-CoA => (R)-Methylmalonyl-CoA  (cytosol)
   Genes: WP_087461258.1

16. 5-dehydro-D-gluconate reductase, EC 1.1.1.69
   5-Dehydro-D-gluconate + H+ + NADPH <=> D-Gluconate + NADP+  (cytosol)
   Genes: WP_087460899.1

17. Arabinose-5-phosphate isomerase, EC 5.3.1.13
   D-Ribulose 5-phosphate <=> D-Arabinose 5-phosphate  (cytosol)
   Genes: WP_087461012.1

18. N-acetylmuramate 6-phosphate hydrolase, EC 4.2.1.126
   N-acetylmuramate 6-phosphate + H2O => N-Acetyl-D-glucosamine 6-phosphate + D-Lactate  (cytosol)

19. N-Acetylneuraminate lyase, EC 4.1.3.3
   N-Acetylneuraminate => N-Acetyl-D-mannosamine + Pyruvate  (cytosol)

20. Alcohol dehydrogenase (glycerol), EC 1.1.1.72
   D-Glyceraldehyde + H+ + NADH <=> Glycerol + NAD+  (cytosol)
   Genes: WP_087459913.1 or WP_087461683.1 or WP_087461785.1

21. Glycerol kinase, EC 2.7.1.30
   ATP + Glycerol => ADP + Glycerol 3-phosphate + H+  (cytosol)
   Genes: WP_087460412.1

22. Glycerol-3-phosphate dehydrogenase (NADP), EC 1.1.1.94
   Glycerol 3-phosphate + NADP+ <=> Dihydroxyacetone phosphate + H+ + NADPH  (cytosol)
   Genes: WP_087461887.1

23. Alkaline phosphatase, EC 3.1.3.2
   Dihydroxyacetone phosphate + H2O => Dihydroxyacetone + Phosphate  (cytosol)
   Genes: WP_087460834.1

24. Alcohol dehydrogenase (butanol), EC 1.1.1, 1.1.1.-
   NAD+ + Butanol <=> Butanal + H+ + NADH  (cytosol)
   Genes: WP_087461683.1 or WP_087462896.1

25. Aldehyde dehydrogenase (phenylacetaldehyde, NAD), EC 1.2.1.5
   H2O + NAD+ + Phenylacetaldehyde <=> 2 H+ + NADH + Phenylacetic acid  (cytosol)
   Genes: WP_087463741.1

26. Phenylacetate-CoA ligase, EC 6.2.1.30
   ATP + CoA + Phenylacetic acid => AMP + Phenylacetyl-CoA + Diphosphate  (cytosol)
   Genes: WP_087464429.1

27. Ring 1,2-phenylacetyl-CoA epoxidase (NADPH)
   H+ + NADPH + O2 + Phenylacetyl-CoA => H2O + NADP+ + Ring 1,2-epoxyphenylacetyl-CoA  (cytosol)

28. Ring 1,2-epoxyphenylacetyl-CoA isomerase (oxepin-CoA forming)
   Ring 1,2-epoxyphenylacetyl-CoA <=> 2-oxepin-2(3H)-ylideneacetyl-CoA  (cytosol)
   Genes: WP_087463407.1

29. Oxepin-CoA hydrolase/ 3-oxo-5,6-dehydrosuberyl-CoA semialdehyde dehydrogenase (NADP+)
   2-oxepin-2(3H)-ylideneacetyl-CoA + 2 H2O + NADP+ => 3-oxo-5,6-dehydrosuberyl-CoA + 2 H+ + NADPH  (cytosol)
   Genes: WP_087462272.1

30. 3-oxo-5,6-dehydrosuberyl-CoA thiolase, EC 2.3.1.223
   3-oxo-5,6-dehydrosuberyl-CoA + CoA => 2,3-dehydroadipyl-CoA + Acetyl-CoA  (cytosol)

31. 2,3-dehydroadipyl-CoA hydratase, EC 4.2.1.17
   2,3-dehydroadipyl-CoA + H2O <=> (3S)-3-Hydroxyadipyl-CoA  (cytosol)
   Genes: WP_087463545.1 or WP_087463786.1

32. 3-hydroxyadipyl-CoA dehydrogenase (NAD+), EC 1.1.1.35
   (3S)-3-Hydroxyadipyl-CoA + NAD+ <=> H+ + NADH + 3-Oxoadipyl-CoA  (cytosol)

33. Aldehyde dehydrogenase (acetaldehyde, NAD), EC 1.2.1.5
   Acetaldehyde + H2O + NAD+ => Acetate + 2 H+ + NADH  (cytosol)
   Genes: WP_087459755.1 or WP_087462472.1

34. Aldehyde dehydrogenase (acetaldehyde, NADP), EC 1.2.1.5
   Acetaldehyde + H2O + NADP+ => Acetate + 2 H+ + NADPH  (cytosol)
   Genes: WP_087459755.1

35. Aldehyde dehydrogenase (propanal, NADP)
   H2O + NADP+ + Propanal => 2 H+ + NADPH + Propionate (n-C3:0)  (cytosol)
   Genes: WP_087459755.1

36. L-fucose isomerase, EC 5.3.1.3
   D Arabinose <=> D-Ribulose  (cytosol)
   Genes: WP_087464421.1

37. 3,5-cyclic-nucleotide phosphodiesterase
   H2O + Cyclic diguanosine monophosphate => H+ + 5-Phosphoguanylyl(3->5)guanosine  (cytosol)
   Genes: WP_087459990.1 or WP_087460120.1 or WP_087460892.1 or WP_087461268.1 or WP_087461348.1 or WP_087461525.1 or WP_087462320.1 or WP_087462660.1 or WP_087463187.1 or WP_087463217.1 or WP_087463387.1 or WP_087463893.1 or WP_087464376.1

38. Formyl-CoA Transferase, EC 2.8.3.16
   Formyl-CoA + Oxalate <=> Formate + Oxalyl-CoA  (cytosol)
   Genes: WP_087461255.1

39. A-galactosidase (melibiose), EC 3.2.1.22
   H2O + Melibiose => D-Galactose + D-Glucose  (cytosol)
   Genes: WP_087464703.1

40. Galactokinase, EC 2.7.1.6
   ATP + D-Galactose <=> ADP + Alpha-D-Galactose 1-phosphate + H+  (cytosol)

41. Xylose isomerase, EC 5.3.1.5
   D-Glucose <=> D-Fructose  (cytosol)

42. Hexokinase (D-fructose:ATP), EC 2.7.1.4
   ATP + D-Fructose => ADP + D-Fructose 6-phosphate + H+  (cytosol)
   Genes: WP_087462499.1

43. Mannose-6-phosphate isomerase, EC 5.3.1.8
   D-Mannose 6-phosphate <=> D-Fructose 6-phosphate  (cytosol)

44. Glucuronate isomerase (D-glucuronate), EC 5.3.1.12
   D-Glucuronate <=> D-Fructuronate  (cytosol)
   Genes: WP_087464133.1

45. Mannonate oxidoreductase, EC 1.1.1.57
   D-Mannonate + NAD+ <=> D-Fructuronate + H+ + NADH  (cytosol)
   Genes: WP_087464132.1

46. Glucuronate isomerase (D-galacturonate), EC 5.3.1.12
   D-Galacturonate <=> D-Tagaturonate  (cytosol)
   Genes: WP_087464133.1

47. Hydroxypyruvate isomerase, EC 5.3.1.22
   Hydroxypyruvate <=> 2-Hydroxy-3-oxopropanoate  (cytosol)
   Genes: WP_087459654.1

48. Tartronate semialdehyde reductase, EC 1.1.1.60
   2-Hydroxy-3-oxopropanoate + H+ + NADH <=> (R)-Glycerate + NAD+  (cytosol)
   Genes: WP_087459653.1 or WP_087464140.1

49. Hydroxypyruvate reductase (NADH), EC 1.1.1.81
   H+ + Hydroxypyruvate + NADH => (R)-Glycerate + NAD+  (cytosol)
   Genes: WP_087460840.1

50. Lactaldehyde dehydrogenase, EC 1.2.1.22
   H2O + L-Lactaldehyde + NAD+ => 2 H+ + L-Lactate + NADH  (cytosol)
   Genes: WP_087461785.1 or WP_087462896.1

51. Lacaldehyde reductase (S-propane-1,2-diol forming), EC 1.1.1.77
   H+ + L-Lactaldehyde + NADH <=> (S)-Propane-1,2-diol + NAD+  (cytosol)
   Genes: WP_087461683.1 or WP_087464018.1

52. Malate decarboxylating oxidoreductase (decarboxylating), EC 1.1.1.83
   D-Malate + NAD+ => CO2 + NADH + Pyruvate  (cytosol)
   Genes: WP_087464384.1

53. Maltodextrin glucosidase (maltoheptaose), EC 3.2.1.20
   H2O + Maltoheptaose => D-Glucose + Maltohexaose  (cytosol)
   Genes: WP_087464703.1

54. Maltodextrin glucosidase (maltohexaose), EC 3.2.1.20
   H2O + Maltohexaose => D-Glucose + Maltopentaose  (cytosol)
   Genes: WP_087464703.1

55. Maltodextrin glucosidase (maltopentaose), EC 3.2.1.74
   H2O + Maltopentaose => D-Glucose + Maltotetraose  (cytosol)
   Genes: WP_087464703.1

56. Maltodextrin glucosidase (maltotetraose)
   H2O + Maltotetraose => D-Glucose + Maltotriose  (cytosol)
   Genes: WP_087464703.1

57. Maltodextrin glucosidase (maltotriose), EC 3.2.1.20
   H2O + Maltotriose => D-Glucose + Maltose  (cytosol)
   Genes: WP_087464703.1

58. Maltose trehalose isomerase, EC 5.4.99.16
   Trehalose <=> Maltose  (cytosol)
   Genes: WP_087459826.1

59. D-mannonate hydrolyase, EC 4.2.1.8
   D-Mannonate => 2-Dehydro-3-deoxy-D-gluconate + H2O  (cytosol)
   Genes: WP_087464131.1

60. 2-dehydro-3-deoxygluconokinase, EC 2.7.1.45
   2-Dehydro-3-deoxy-D-gluconate + ATP => 2-Dehydro-3-deoxy-D-gluconate 6-phosphate + ADP + H+  (cytosol)
   Genes: WP_087464134.1

61. Phosphoglycolate phosphatase, EC 3.1.3.18
   2-Phosphoglycolate + H2O => Glycolate + Phosphate  (cytosol)
   Genes: WP_087462128.1 or WP_087464623.1

62. Phosphoglucomutase, EC 5.4.2.5
   D-Glucose 1-phosphate <=> D-Glucose 6-phosphate  (cytosol)
   Genes: WP_087464327.1

63. Phosphomannomutase, EC 5.4.2.8
   D-Mannose 1-phosphate <=> D-Mannose 6-phosphate  (cytosol)
   Genes: WP_087463324.1 or WP_087464327.1

64. Mannose 6-phosphate phosphatase
   H2O + D-Mannose 6-phosphate => D-Mannose + Phosphate  (cytosol)
   Genes: WP_087463754.1

65. Hexokinase (D-mannose:ATP), EC 2.7.1.7
   ATP + D-Mannose => ADP + H+ + D-Mannose 6-phosphate  (cytosol)

66. Phosphopentomutase, EC 5.4.2, 5.4.2.2, 5.4.2.7
   Alpha-D-Ribose 1-phosphate <=> Alpha-D-Ribose 5-phosphate  (cytosol)
   Genes: WP_087464327.1

67. Ribose 1-phosphokinase
   ATP + Alpha-D-Ribose 1-phosphate => ADP + H+ + D-Ribose 1,5-bisphosphate  (cytosol)

68. Ribose-1,5-bisphosphokinase, EC 2.7.4.23
   ATP + D-Ribose 1,5-bisphosphate => ADP + 5-Phospho-alpha-D-ribose 1-diphosphate  (cytosol)
   Genes: WP_087464092.1

69. Alpha,alpha-trehalase, EC 3.2.1.28
   H2O + Trehalose => 2 D-Glucose  (cytosol)

70. UDPglucose 4-epimerase, EC 5.1.3.2
   UDPglucose <=> UDPgalactose  (cytosol)
   Genes: WP_087459698.1 or WP_087460169.1 or WP_087461232.1 or WP_087461568.1

71. Uridine hydrolase, EC 3.2.2.3
   H2O + Uridine => D-Ribose + Uracil  (cytosol)

72. Ribokinase, EC 2.7.1.15
   ATP + D-Ribose => ADP + H+ + Alpha-D-Ribose 5-phosphate  (cytosol)

Subsystem: Alternate Carbon Metabolism